A KEGG organism pathway
Organism: Weissella diestrammenae (Prokaryotes > Bacteria > Bacilli > Weissella)
Genes are placed on KEGG's reference pathway by orthology. The organism may not use every step.

## Reactions
  L-Aspartate => 4-Phospho-L-aspartate. ATP + L-Aspartate <=> ADP + 4-Phospho-L-aspartate (R00480, EC 2.7.2.4). Catalysed by aspartate kinase: H9L19_05810.
  Pyruvate + L-Aspartate 4-semialdehyde => (2S,4S)-4-Hydroxy-2,3,4,5-tetrahydrodipicolinate. L-Aspartate 4-semialdehyde + Pyruvate <=> (2S,4S)-4-Hydroxy-2,3,4,5-tetrahydrodipicolinate + H2O (R10147, EC 4.3.3.7). Catalysed by 4-hydroxy-tetrahydrodipicolinate synthase: dapA (H9L19_05835).

## Other genes on the map
  H9L19_05845: aspartate-semialdehyde dehydrogenase [K00133; EC 1.2.1.11]

This pathway is Monobactam biosynthesis - Weissella diestrammenae.
KEGG pathway wdi00261
Class: Metabolism > Biosynthesis of other secondary metabolites
